Organism: Marchantia polymorpha
Source: MapMan bin assignment (PLAZA 5.0)

Subgroup 1 (5):
Mapoly0031s0145, Mapoly0173s0011, Mapoly0002s0217, Mapoly0126s0019, Mapoly0071s0016

Subgroup 2 (1):
Mapoly0006s0141

Subgroup 3 (1):
Mapoly0141s0033

MapMan bin: Protein homeostasis > protein quality control > Hsp90 chaperone system
Identifier: 19.1.6
Parent bin: Protein homeostasis > protein quality control
Child terms with annotated genes: Protein homeostasis > protein quality control > Hsp90 chaperone system > chaperone (Hsp90) (5); Protein homeostasis > protein quality control > Hsp90 chaperone system > Hsp90-co-chaperone (P23) (1); Protein homeostasis > protein quality control > Hsp90 chaperone system > Hsp90-co-chaperone (SGT1) (1)
